Protein homeostasis > ubiquitin-proteasome system > ubiquitin-fold protein deconjugation > ubiquitin deconjugation > UBP deubiquitinase activities > deubiquitinase (UBP12-13)
Glycine max, MapMan bin assignment (PLAZA 5.0)

Identifier: 19.2.3.1.1.5
Parent bin: Protein homeostasis > ubiquitin-proteasome system > ubiquitin-fold protein deconjugation > ubiquitin deconjugation > UBP deubiquitinase activities

Genes assigned to this bin (8):
- LOC100337654 (ubiquitin specific protease 12)
- LOC100781560 (ubiquitin C-terminal hydrolase 13)
- LOC100810922 (ubiquitin C-terminal hydrolase 12)
- Glyma.13G027600
- LOC100800328 (ubiquitin C-terminal hydrolase 12)
- LOC100337655 (ubiquitin specific protease 12)
- LOC100778442 (ubiquitin C-terminal hydrolase 12)
- Glyma.20G054800
